Organism: Rickettsia argasii T170-B. Proteins placed by automatic annotation (unreviewed entries).

Sub-pathway: (S)-tetrahydrodipicolinate from L-aspartate
Step 1 of 4: aspartate kinase (EC 2.7.2.4). Genes: RAT170B_0537 (A0A0F3RF04)
  L-aspartate + ATP = 4-phospho-L-aspartate + ADP [RHEA:23776]
Step 2 of 4: aspartate-semialdehyde dehydrogenase (EC 1.2.1.11). Genes: asd (RAT170B_0369, A0A0F3RK13)
  L-aspartate 4-semialdehyde + phosphate + NADP(+) = 4-phospho-L-aspartate + NADPH + H(+) [RHEA:24284]
Step 3 of 4: 4-hydroxy-tetrahydrodipicolinate synthase (EC 4.3.3.7). Genes: dapA (RAT170B_1245, A0A0F3REJ5)
  L-aspartate 4-semialdehyde + pyruvate = (2S,4S)-4-hydroxy-2,3,4,5-tetrahydrodipicolinate + H2O + H(+) [RHEA:34171]
Step 4 of 4: 4-hydroxy-tetrahydrodipicolinate reductase (EC 1.17.1.8). Genes: dapB (RAT170B_0085, A0A0F3RGM3)
  (S)-2,3,4,5-tetrahydrodipicolinate + NADP(+) + H2O = (2S,4S)-4-hydroxy-2,3,4,5-tetrahydrodipicolinate + NADPH + H(+) [RHEA:35331]
  (S)-2,3,4,5-tetrahydrodipicolinate + NAD(+) + H2O = (2S,4S)-4-hydroxy-2,3,4,5-tetrahydrodipicolinate + NADH + H(+) [RHEA:35323]

Sub-pathway: LL-2,6-diaminopimelate from (S)-tetrahydrodipicolinate (succinylase route)
Step 1 of 3: 2,3,4,5-tetrahydropyridine-2,6-dicarboxylate N-succinyltransferase (EC 2.3.1.117). Genes: dapD (RAT170B_0152, A0A0F3RGE5)
  (S)-2,3,4,5-tetrahydrodipicolinate + succinyl-CoA + H2O = (S)-2-succinylamino-6-oxoheptanedioate + CoA [RHEA:17325]
Step 3 of 3: succinyl-diaminopimelate desuccinylase (EC 3.5.1.18). Genes: dapE (RAT170B_0936, A0A0F3RDW8)
  N-succinyl-(2S,6S)-2,6-diaminopimelate + H2O = (2S,6S)-2,6-diaminopimelate + succinate [RHEA:22608]

Sub-pathway: DL-2,6-diaminopimelate from LL-2,6-diaminopimelate
Step 1 of 1: diaminopimelate epimerase (EC 5.1.1.7). Genes: dapF (RAT170B_1261, A0A0F3REA6)
  (2S,6S)-2,6-diaminopimelate = meso-2,6-diaminopimelate [RHEA:15393]

Pathway: L-lysine biosynthesis via DAP pathway (amino-acid biosynthesis) in Rickettsia argasii T170-B.
